Clusters of the STRING functional association network
Organism: Corynebacterium efficiens

Mixed, incl. HhH-GPD domain, and AP endonuclease 1: BAC17098.1 (Hypothetical protein); nth (Endonuclease III); BAC17100.1 (Hypothetical protein); gene:10740688 (Nudix hydrolase domain-containing protein); BAC17102.1 (Conserved hypothetical protein); gene:10741091 (Putative exodeoxyribonuclease); BAC19338.1 (Conserved hypothetical protein); gene:10743026 (Putative exodeoxyribonuclease III)
Mixed, incl. Peptide deformylase, and Response to metal ion: gene:10743020 (Uncharacterized protein); gene:10743022 (LytR_C domain-containing protein); BAC19386.1 (Hypothetical protein); def2 (Peptide deformylase 2); BAC19388.1 (Conserved hypothetical protein); BAC19390.1 (Putative cardiolipin synthase)
Carbonate dehydratase activity, and Formyl transferase-like, C-terminal domain superfamily: gene:10740509 (Putative 3-methyladenine DNA glycosylase); BAC16930.1 (Hypothetical protein); gene:10740511 (Uncharacterized protein); BAC16932.1 (Hypothetical protein); gene:10742974 (Carbonic anhydrase)
Mixed, incl. Reactive oxygen species metabolic process, and PDZ domain 6: BAC16880.1 (Hypothetical protein); gene:10740461 (SWIM-type domain-containing protein); BAC16882.1 (Putative catalase); gene:10740463 (Magnesium transporter MgtE); BAC16884.1 (Hypothetical protein); gene:10740465 (HMA domain-containing protein); gene:10740620 (Putative catalase); gene:10742359 (Putative periplasmic serine protease); gene:10742676 (Putative threonine efflux protein); BAC19056.1 (Conserved hypothetical protein); BAC19058.1 (Conserved hypothetical protein); gene:10742680 (Uncharacterized protein); BAC19060.1 (Putative superoxide dismutase); gene:10742682 (annotation not available); BAC19062.1 (Hypothetical protein)
Mixed, incl. SWIM zinc finger, and Magnesium ion transport: BAC16880.1 (Hypothetical protein); gene:10740461 (SWIM-type domain-containing protein); gene:10740463 (Magnesium transporter MgtE); BAC16884.1 (Hypothetical protein); gene:10740465 (HMA domain-containing protein); BAC19060.1 (Putative superoxide dismutase)
Bacterial secretion system: secE (Putative protein translocase SecE); secY (Preprotein translocase SecY); secA1 (Putative preprotein translocase SecA); secA2 (Putative preprotein translocase SecA); BAC18512.1 (Protein-export membrane protein secG); secF (Protein-export membrane protein secF); secD (Protein-export membrane protein secD); gene:10742193 (Uncharacterized protein); ffh (Signal recognition particle protein); ftsY (Putative cell division protein FtsY); yidC (Conserved hypothetical protein); gene:10743394 (Uncharacterized protein)
Mixed, incl. Horizontal gene transfer, and ANK repeat: gene:10742676 (Putative threonine efflux protein); BAC19056.1 (Conserved hypothetical protein); BAC19058.1 (Conserved hypothetical protein); gene:10742680 (Uncharacterized protein); gene:10742682 (annotation not available); BAC19062.1 (Hypothetical protein)
Mixed, incl. Isoprenoid metabolic process, and Bacterial PH domain: gene:10740570 (Putative quinone oxidoreductase); BAC16991.1 (Conserved hypothetical protein); gene:10740573 (Uncharacterized protein); BAC17293.1 (Putative transferase); crtEb (Lycopene elongase); crtYf (C50 carotenoid epsilon cyclase); crtYe (C50 carotenoid epsilon cyclase); crtI (Phytoene desaturase); crtB (Phytoene synthase); gene:10741044 (SSD domain-containing protein); crtE (Geranylgeranyl pyrophosphate synthase); gene:10741046 (HTH marR-type domain-containing protein); BAC17457.1 (Deoxyribodipyrimidine photolyase); gene:10741050 (Putative glycosyl transferase); BAC17459.1 (Hypothetical protein); gene:10741052 (Uncharacterized protein); BAC17461.1 (Putative regulatory protein); ispE (4-diphosphocytidyl-2-C-methyl-D-erythritol kinase); uppS1 (Isoprenyl transferase 1); ispH (4-hydroxy-3-methylbut-2-enyl diphosphate reductase); BAC17906.1 (Conserved hypothetical protein); gene:10741505 (Endo/exonuclease/phosphatase domain-containing protein); BAC17908.1 (Hypothetical protein); gene:10741507 (Putative NAD(P)H-dependent 2-cyclohexen-1-one reductase); dxs (Putative 1-deoxyxylulose-5-phosphate synthase); ispG (4-hydroxy-3-methylbut-2-en-1-yl diphosphate synthase (flavodoxin)); dxr (1-deoxy-D-xylulose 5-phosphate reductoisomerase); BAC18877.1 (Putative polyprenyl synthase); uppS2 (Putative undecaprenyl diphosphate synthase); idi (Isopentenyl-diphosphate Delta-isomerase); gene:10742935 (Putative aspartate aminotransferase); gene:10742937 (Uncharacterized protein); BAC19302.1 (Conserved hypothetical protein); ispF (Conserved hypothetical protein); ispD (2-C-methyl-D-erythritol 4-phosphate cytidylyltransferase); BAC19647.1 (Putative methylated-DNA--protein-cysteine S-methyltransferase); gene:10743288 (Zinc-type alcohol dehydrogenase-like protein)
Isoprenoid metabolic process, and Bacterial PH domain: BAC17293.1 (Putative transferase); crtEb (Lycopene elongase); crtYf (C50 carotenoid epsilon cyclase); crtYe (C50 carotenoid epsilon cyclase); crtI (Phytoene desaturase); crtB (Phytoene synthase); gene:10741044 (SSD domain-containing protein); crtE (Geranylgeranyl pyrophosphate synthase); gene:10741046 (HTH marR-type domain-containing protein); BAC17457.1 (Deoxyribodipyrimidine photolyase); gene:10741050 (Putative glycosyl transferase); BAC17459.1 (Hypothetical protein); gene:10741052 (Uncharacterized protein); BAC17461.1 (Putative regulatory protein); ispE (4-diphosphocytidyl-2-C-methyl-D-erythritol kinase); uppS1 (Isoprenyl transferase 1); ispH (4-hydroxy-3-methylbut-2-enyl diphosphate reductase); BAC17906.1 (Conserved hypothetical protein); gene:10741505 (Endo/exonuclease/phosphatase domain-containing protein); BAC17908.1 (Hypothetical protein); gene:10741507 (Putative NAD(P)H-dependent 2-cyclohexen-1-one reductase); dxs (Putative 1-deoxyxylulose-5-phosphate synthase); ispG (4-hydroxy-3-methylbut-2-en-1-yl diphosphate synthase (flavodoxin)); dxr (1-deoxy-D-xylulose 5-phosphate reductoisomerase); BAC18877.1 (Putative polyprenyl synthase); uppS2 (Putative undecaprenyl diphosphate synthase); idi (Isopentenyl-diphosphate Delta-isomerase); ispF (Conserved hypothetical protein); ispD (2-C-methyl-D-erythritol 4-phosphate cytidylyltransferase); BAC19647.1 (Putative methylated-DNA--protein-cysteine S-methyltransferase); gene:10743288 (Zinc-type alcohol dehydrogenase-like protein)
Isoprenoid biosynthetic process, and Bacterial PH domain: BAC17293.1 (Putative transferase); crtEb (Lycopene elongase); crtYf (C50 carotenoid epsilon cyclase); crtYe (C50 carotenoid epsilon cyclase); crtI (Phytoene desaturase); crtB (Phytoene synthase); gene:10741044 (SSD domain-containing protein); crtE (Geranylgeranyl pyrophosphate synthase); gene:10741046 (HTH marR-type domain-containing protein); gene:10741050 (Putative glycosyl transferase); BAC17459.1 (Hypothetical protein); gene:10741052 (Uncharacterized protein); BAC17461.1 (Putative regulatory protein); ispE (4-diphosphocytidyl-2-C-methyl-D-erythritol kinase); uppS1 (Isoprenyl transferase 1); ispH (4-hydroxy-3-methylbut-2-enyl diphosphate reductase); dxs (Putative 1-deoxyxylulose-5-phosphate synthase); ispG (4-hydroxy-3-methylbut-2-en-1-yl diphosphate synthase (flavodoxin)); dxr (1-deoxy-D-xylulose 5-phosphate reductoisomerase); BAC18877.1 (Putative polyprenyl synthase); uppS2 (Putative undecaprenyl diphosphate synthase); idi (Isopentenyl-diphosphate Delta-isomerase); ispF (Conserved hypothetical protein); ispD (2-C-methyl-D-erythritol 4-phosphate cytidylyltransferase)
Terpenoid backbone biosynthesis: BAC17293.1 (Putative transferase); crtE (Geranylgeranyl pyrophosphate synthase); ispE (4-diphosphocytidyl-2-C-methyl-D-erythritol kinase); uppS1 (Isoprenyl transferase 1); ispH (4-hydroxy-3-methylbut-2-enyl diphosphate reductase); dxs (Putative 1-deoxyxylulose-5-phosphate synthase); ispG (4-hydroxy-3-methylbut-2-en-1-yl diphosphate synthase (flavodoxin)); dxr (1-deoxy-D-xylulose 5-phosphate reductoisomerase); BAC18877.1 (Putative polyprenyl synthase); uppS2 (Putative undecaprenyl diphosphate synthase); idi (Isopentenyl-diphosphate Delta-isomerase); ispF (Conserved hypothetical protein); ispD (2-C-methyl-D-erythritol 4-phosphate cytidylyltransferase)
Isopentenyl diphosphate metabolic process: ispE (4-diphosphocytidyl-2-C-methyl-D-erythritol kinase); ispH (4-hydroxy-3-methylbut-2-enyl diphosphate reductase); ispG (4-hydroxy-3-methylbut-2-en-1-yl diphosphate synthase (flavodoxin)); ispF (Conserved hypothetical protein); ispD (2-C-methyl-D-erythritol 4-phosphate cytidylyltransferase)
Polyprenyl synthetase, and Decaprenyl diphosphate synthase-like: BAC17293.1 (Putative transferase); crtE (Geranylgeranyl pyrophosphate synthase); uppS1 (Isoprenyl transferase 1); BAC18877.1 (Putative polyprenyl synthase); uppS2 (Putative undecaprenyl diphosphate synthase); idi (Isopentenyl-diphosphate Delta-isomerase)
Bacterial secretion system: secE (Putative protein translocase SecE); secY (Preprotein translocase SecY); secA1 (Putative preprotein translocase SecA); secA2 (Putative preprotein translocase SecA); BAC18512.1 (Protein-export membrane protein secG); ffh (Signal recognition particle protein); ftsY (Putative cell division protein FtsY)
Mixed, incl. Carotenoid biosynthetic process, and Bacterial PH domain: crtEb (Lycopene elongase); crtYf (C50 carotenoid epsilon cyclase); crtYe (C50 carotenoid epsilon cyclase); crtI (Phytoene desaturase); crtB (Phytoene synthase); gene:10741044 (SSD domain-containing protein); gene:10741046 (HTH marR-type domain-containing protein); gene:10741050 (Putative glycosyl transferase); BAC17459.1 (Hypothetical protein); gene:10741052 (Uncharacterized protein); BAC17461.1 (Putative regulatory protein)
Carotenoid biosynthetic process: crtEb (Lycopene elongase); crtYf (C50 carotenoid epsilon cyclase); crtYe (C50 carotenoid epsilon cyclase); crtI (Phytoene desaturase); crtB (Phytoene synthase)
Mixed, incl. Histidine triad (HIT) protein, and Zinc-binding dehydrogenase: gene:10740570 (Putative quinone oxidoreductase); BAC16991.1 (Conserved hypothetical protein); gene:10740573 (Uncharacterized protein); gene:10742935 (Putative aspartate aminotransferase); gene:10742937 (Uncharacterized protein); BAC19302.1 (Conserved hypothetical protein)
Mixed, incl. Ubiquinone and other terpenoid-quinone biosynthesis, and Cytochrome complex: BAC17004.1 (Putative cotransporter); menA (Putative 1,4-dihydroxy-2-naphthoate octaprenyltransferase MenA); BAC17281.1 (Putative o-succinylbenzoic acid--CoA ligase MenE); menB (Putative naphthoate synthase); gene:10740874 (4a-hydroxytetrahydrobiopterin dehydratase); menC (Putative muconate cycloisomerase); menD (2-succinyl-5-enolpyruvyl-6-hydroxy-3-cyclohexene-1-carboxylate synthas); BAC17289.1 (Conserved hypothetical protein); gene:10740878 (Uncharacterized protein); menG (Putative methyltransferase); gene:10741078 (4HBT domain-containing protein); BAC18060.1 (Putative transport ATP-binding protein); gene:10741659 (Putative transport ATP-binding protein); BAC18062.1 (Putative cytochrome D ubiquinol oxidase subunit II); gene:10741661 (Putative cytochrome D ubiquinol oxidase subunit I); BAC18064.1 (Conserved hypothetical protein); gene:10741663 (RHH_1 domain-containing protein); BAC18066.1 (Conserved hypothetical protein); gene:10741797 (Putative isochorismate synthase); gene:10742008 (4HBT domain-containing protein); gene:10742918 (Putative aminotransferase); BAC19283.1 (Conserved hypothetical protein); gene:10742920 (Uncharacterized protein); menB-2 (1,4-dihydroxy-2-naphthoyl-CoA synthase)
Ubiquinone and other terpenoid-quinone biosynthesis, and Glycosyl transferase 4-like: menA (Putative 1,4-dihydroxy-2-naphthoate octaprenyltransferase MenA); BAC17281.1 (Putative o-succinylbenzoic acid--CoA ligase MenE); menB (Putative naphthoate synthase); gene:10740874 (4a-hydroxytetrahydrobiopterin dehydratase); menC (Putative muconate cycloisomerase); menD (2-succinyl-5-enolpyruvyl-6-hydroxy-3-cyclohexene-1-carboxylate synthas); BAC17289.1 (Conserved hypothetical protein); gene:10740878 (Uncharacterized protein); menG (Putative methyltransferase); gene:10741078 (4HBT domain-containing protein); gene:10741797 (Putative isochorismate synthase); gene:10742008 (4HBT domain-containing protein); menB-2 (1,4-dihydroxy-2-naphthoyl-CoA synthase)
Menaquinone biosynthesis, and Glycosyl transferase 4-like: menC (Putative muconate cycloisomerase); menD (2-succinyl-5-enolpyruvyl-6-hydroxy-3-cyclohexene-1-carboxylate synthas); BAC17289.1 (Conserved hypothetical protein); gene:10740878 (Uncharacterized protein); menG (Putative methyltransferase); gene:10741797 (Putative isochorismate synthase)
Ubiquinone and other terpenoid-quinone biosynthesis: menA (Putative 1,4-dihydroxy-2-naphthoate octaprenyltransferase MenA); BAC17281.1 (Putative o-succinylbenzoic acid--CoA ligase MenE); menB (Putative naphthoate synthase); gene:10741078 (4HBT domain-containing protein); gene:10742008 (4HBT domain-containing protein); menB-2 (1,4-dihydroxy-2-naphthoyl-CoA synthase)
Mixed, incl. Cytochrome complex, and Oligopeptide transport: BAC18060.1 (Putative transport ATP-binding protein); gene:10741659 (Putative transport ATP-binding protein); BAC18062.1 (Putative cytochrome D ubiquinol oxidase subunit II); gene:10741661 (Putative cytochrome D ubiquinol oxidase subunit I); BAC18064.1 (Conserved hypothetical protein); gene:10741663 (RHH_1 domain-containing protein); BAC18066.1 (Conserved hypothetical protein)
Mixed, incl. Permease family, and Aminoacyltransferase activity: gene:10741301 (Uncharacterized protein); BAC17707.1 (Putative glutamine cyclotransferase); gene:10741303 (Uncharacterized protein); BAC17709.1 (Conserved hypothetical protein); gene:10741305 (Putative RNA methyltransferase)
Mixed, incl. Ammonia transport, and Biosynthesis of various secondary metabolites - part 3: amtR (Transcription regulator AmtR); BAC18228.1 (Putative cysteine synthase); BAC18270.1 (Hypothetical protein); gene:10742120 (Sarcosine oxidase); BAC18510.1 (Putative ornithine cyclodecarboxylase); gene:10742122 (Ammonium transporter); gene:10742128 (Uncharacterized protein); BAC18772.1 (Conserved hypothetical protein); gene:10742391 (Putative ABC transporter ATP-binding protein); BAC18774.1 (Putative efflux protein); glnD ([Protein-PII] Uridylyltransferase); glnB (Nitrogen regulatory protein PII); amtP (Low affinity ammonium uptake protein); gene:10742397 (Uncharacterized protein)
Mixed, incl. Ammonia transport, and Nitrogen regulatory PII-like, alpha/beta: amtR (Transcription regulator AmtR); glnD ([Protein-PII] Uridylyltransferase); glnB (Nitrogen regulatory protein PII); amtP (Low affinity ammonium uptake protein); gene:10742397 (Uncharacterized protein)
Biosynthesis of various secondary metabolites - part 3, and Ammonia transport: BAC18228.1 (Putative cysteine synthase); gene:10742120 (Sarcosine oxidase); BAC18510.1 (Putative ornithine cyclodecarboxylase); gene:10742122 (Ammonium transporter); gene:10742128 (Uncharacterized protein)
Mixed, incl. RNA polymerase sigma-70 like, and EamA domain: gene:10740583 (Uncharacterized protein); BAC17033.1 (Putative RNA polymerase sigma factor); gene:10740782 (Cys-tRNA(Pro)/Cys-tRNA(Cys) deacylase); BAC17415.1 (Putative RNA polymerase sigma factor); gene:10741008 (Uncharacterized protein); gene:10741184 (RNA polymerase sigma factor); BAC17986.1 (Putative methyltransferase); gene:10741585 (Putative RNA polymerase sigma factor); BAC17988.1 (Hypothetical protein); gene:10741587 (Uncharacterized protein); lgt (Phosphatidylglycerol--prolipoprotein diacylglyceryl transferase); BAC18840.1 (Putative integral membrane protein); gene:10742459 (Uncharacterized protein); BAC18842.1 (Putative ribosomal large subunit pseudouridine synthase); lspA (Lipoprotein signal peptidase); BAC18844.1 (Hypothetical protein); gene:10742469 (Putative integral membrane protein); BAC18852.1 (Hypothetical protein); crcB (Putative fluoride ion transporter CrcB); BAC19458.1 (Putative nitro/flavin reductase); gene:10743096 (Putative ABC transporter); BAC19460.1 (Putative ABC transporter); gene:10743098 (MFS domain-containing protein)
Mixed, incl. RNA polymerase sigma-70 like, and Rad50/SbcC-type AAA domain: gene:10740583 (Uncharacterized protein); BAC17033.1 (Putative RNA polymerase sigma factor); BAC17415.1 (Putative RNA polymerase sigma factor); gene:10741008 (Uncharacterized protein); gene:10741184 (RNA polymerase sigma factor); BAC17986.1 (Putative methyltransferase); gene:10741585 (Putative RNA polymerase sigma factor); BAC17988.1 (Hypothetical protein); gene:10741587 (Uncharacterized protein); crcB (Putative fluoride ion transporter CrcB); BAC19458.1 (Putative nitro/flavin reductase); gene:10743096 (Putative ABC transporter); BAC19460.1 (Putative ABC transporter); gene:10743098 (MFS domain-containing protein)
RNA polymerase sigma-70 like, and Anti-sigma factor antagonist activity: BAC17033.1 (Putative RNA polymerase sigma factor); BAC17415.1 (Putative RNA polymerase sigma factor); gene:10741008 (Uncharacterized protein); gene:10741184 (RNA polymerase sigma factor); BAC17986.1 (Putative methyltransferase); gene:10741585 (Putative RNA polymerase sigma factor); gene:10741587 (Uncharacterized protein)
Mixed, incl. Rad50/SbcC-type AAA domain, and Nitroreductase: gene:10740583 (Uncharacterized protein); crcB (Putative fluoride ion transporter CrcB); BAC19458.1 (Putative nitro/flavin reductase); gene:10743096 (Putative ABC transporter); BAC19460.1 (Putative ABC transporter); gene:10743098 (MFS domain-containing protein)
Mixed, incl. Lipoprotein metabolic process, and Pseudouridine synthase, RluC/RluD: lgt (Phosphatidylglycerol--prolipoprotein diacylglyceryl transferase); gene:10742459 (Uncharacterized protein); BAC18842.1 (Putative ribosomal large subunit pseudouridine synthase); lspA (Lipoprotein signal peptidase); BAC18844.1 (Hypothetical protein)
Mixed, incl. Sulfur relay system, and Nitrogen metabolism: BAC16888.1 (Conserved hypothetical protein); BAC16890.1 (Conserved hypothetical protein); bioB (Biotin synthase); BAC16993.1 (Putative molybdopterin biosynthesis protein MoeB); gene:10740575 (Putative molybdopterin biosynthesis protein E); BAC16995.1 (Putative molybdopterin biosynthesis protein B); moaC (Cyclic pyranopterin monophosphate synthase); BAC16997.1 (Putative molybdopterin bioynthesis protein MoeA); gene:10740579 (Putative sulfate transport system permease protein); BAC16999.1 (Putative molybdopterin biosynthesis protein ModA); gene:10740581 (Putative molybdopterin biosynthesis protein MoaD2); BAC17082.1 (Putative major outer membrane protein); gene:10740670 (Uncharacterized protein); BAC17084.1 (Conserved hypothetical protein); BAC17347.1 (Putative oxidoreductase); fdhD (Sulfur carrier protein FdhD); BAC17349.1 (Hypothetical protein); gene:10740942 (Putative formate dehydrogenase); BAC17351.1 (Hypothetical protein); adk (Adenylate kinase); gene:10741122 (Sulfurtransferase); BAC17588.1 (Conserved hypothetical protein); BAC17767.1 (Putative molybdopterin biosynthesis protein MoeA); BAC17817.1 (Putative oxidoreductase); BAC17924.1 (Putative cysteine desulfurase NifS); gene:10741701 (Uncharacterized protein); BAC18103.1 (Putative respiratory nitrate reductase gamma chain); gene:10741703 (Putative respiratory nitrate reductase delta chain); BAC18105.1 (Putative respiratory nitrate reductase beta chain); gene:10741705 (Putative respiratory nitrate reductase alpha chain); BAC18107.1 (Putative nitrite extrusion protein); gene:10741707 (Putative molybdopterin biosynthesis protein CB); gene:10741709 (Molybdopterin molybdenumtransferase); moaA (Putative molybdopterin biosynthesis protein MoaA2); BAC18140.1 (Putative cysteine desulfurase); gene:10741777 (Putative nitrate transport ATP-binding protein); BAC18179.1 (Putative nitrate transport permease protein); gene:10741779 (Putative nitrate transport protein); thiC (Phosphomethylpyrimidine synthase); BAC18226.1 (Putative nitrate transport protein); bioD (Dethiobiotin synthase); bioA (Adenosylmethionine--8-amino-7-oxononanoate transaminase); gene:10741836 (Uncharacterized protein); BAC18233.1 (Putative peptide transporter); thiL (Putative thiamin monphosphate kinase); gene:10741975 (Putative thiosulfate transferase); thiED (Hydroxymethylpyrimidine/phosphomethylpyrimidine kinase); thiM (Putative hydoxyethylthiazole kinase); ndh (NADH dehydrogenase); gene:10742013 (Putative cyclopropane-fatty-acyl-phospholipid synthase); thiE (Thiamine-phosphate synthase); BAC18744.1 (Putative thiamin biosynthesis oxidoreductase); gene:10742363 (Uncharacterized protein); thiG (Putative thiamin biosynthesis protein ThiG); gene:10742365 (Putative molybdopterin biosynthesis protein MoeB); gene:10742517 (Fe-S_biosyn domain-containing protein); gene:10743053 (Putative thiosulfate sulfurtransferase); gene:10743218 (Cupredoxin_1 domain-containing protein); gene:10743366 (Putative phosphomethylpyrimidine kinase)
Mixed, incl. Sulfur relay system, and Nitrogen metabolism: BAC16993.1 (Putative molybdopterin biosynthesis protein MoeB); gene:10740575 (Putative molybdopterin biosynthesis protein E); BAC16995.1 (Putative molybdopterin biosynthesis protein B); moaC (Cyclic pyranopterin monophosphate synthase); BAC16997.1 (Putative molybdopterin bioynthesis protein MoeA); gene:10740579 (Putative sulfate transport system permease protein); BAC16999.1 (Putative molybdopterin biosynthesis protein ModA); gene:10740581 (Putative molybdopterin biosynthesis protein MoaD2); BAC17082.1 (Putative major outer membrane protein); gene:10740670 (Uncharacterized protein); BAC17084.1 (Conserved hypothetical protein); BAC17347.1 (Putative oxidoreductase); fdhD (Sulfur carrier protein FdhD); BAC17349.1 (Hypothetical protein); gene:10740942 (Putative formate dehydrogenase); BAC17351.1 (Hypothetical protein); gene:10741122 (Sulfurtransferase); BAC17767.1 (Putative molybdopterin biosynthesis protein MoeA); BAC17817.1 (Putative oxidoreductase); BAC17924.1 (Putative cysteine desulfurase NifS); gene:10741701 (Uncharacterized protein); BAC18103.1 (Putative respiratory nitrate reductase gamma chain); gene:10741703 (Putative respiratory nitrate reductase delta chain); BAC18105.1 (Putative respiratory nitrate reductase beta chain); gene:10741705 (Putative respiratory nitrate reductase alpha chain); BAC18107.1 (Putative nitrite extrusion protein); gene:10741707 (Putative molybdopterin biosynthesis protein CB); gene:10741709 (Molybdopterin molybdenumtransferase); moaA (Putative molybdopterin biosynthesis protein MoaA2); BAC18140.1 (Putative cysteine desulfurase); gene:10741777 (Putative nitrate transport ATP-binding protein); BAC18179.1 (Putative nitrate transport permease protein); gene:10741779 (Putative nitrate transport protein); BAC18226.1 (Putative nitrate transport protein); gene:10741975 (Putative thiosulfate transferase); gene:10742365 (Putative molybdopterin biosynthesis protein MoeB); gene:10742517 (Fe-S_biosyn domain-containing protein); gene:10743053 (Putative thiosulfate sulfurtransferase); gene:10743218 (Cupredoxin_1 domain-containing protein)
Sulfur relay system, and Prosthetic group metabolic process: BAC16993.1 (Putative molybdopterin biosynthesis protein MoeB); gene:10740575 (Putative molybdopterin biosynthesis protein E); BAC16995.1 (Putative molybdopterin biosynthesis protein B); moaC (Cyclic pyranopterin monophosphate synthase); BAC16997.1 (Putative molybdopterin bioynthesis protein MoeA); gene:10740579 (Putative sulfate transport system permease protein); BAC16999.1 (Putative molybdopterin biosynthesis protein ModA); gene:10740581 (Putative molybdopterin biosynthesis protein MoaD2); BAC17347.1 (Putative oxidoreductase); fdhD (Sulfur carrier protein FdhD); BAC17349.1 (Hypothetical protein); gene:10740942 (Putative formate dehydrogenase); BAC17351.1 (Hypothetical protein); gene:10741122 (Sulfurtransferase); BAC17767.1 (Putative molybdopterin biosynthesis protein MoeA); BAC17924.1 (Putative cysteine desulfurase NifS); gene:10741707 (Putative molybdopterin biosynthesis protein CB); gene:10741709 (Molybdopterin molybdenumtransferase); moaA (Putative molybdopterin biosynthesis protein MoaA2); BAC18140.1 (Putative cysteine desulfurase); gene:10741975 (Putative thiosulfate transferase); gene:10742365 (Putative molybdopterin biosynthesis protein MoeB); gene:10742517 (Fe-S_biosyn domain-containing protein); gene:10743053 (Putative thiosulfate sulfurtransferase)
